A KEGG organism pathway
Organism: Streptomyces lividans (Prokaryotes > Bacteria > Actinomycetota > Streptomyces)
The steps and any description are KEGG's general ones. This genome's genes are matched to them by orthology.

[Reactions]
  dTDP-glucose => dTDP-4-oxo-6-deoxy-D-glucose. dTDP-glucose <=> dTDP-4-oxo-6-deoxy-D-glucose + H2O (R06513, EC 4.2.1.46). Catalysed by dTDP-glucose 4,6-dehydratase: SLIV_02455, SLIV_07240, strE (SLIV_34185).
  3,5-Dihydroxyphenylglyoxylate => 3,5-Dihydroxy-phenylglycine. 3,5-Dihydroxy-phenylglycine + 2-Oxoglutarate <=> 3,5-Dihydroxyphenylglyoxylate + L-Glutamate (R06634, EC 2.6.1.103). Catalysed by (S)-3,5-dihydroxyphenylglycine transaminase: SLIV_21555.
  L-Tyrosine + 4-Hydroxyphenylglyoxylate => 3-(4-Hydroxyphenyl)pyruvate + L-4-Hydroxyphenylglycine. 4-Hydroxyphenylglyoxylate + L-Tyrosine <=> L-4-Hydroxyphenylglycine + 3-(4-Hydroxyphenyl)pyruvate (R06626, EC 2.6.1.103). Catalysed by (S)-3,5-dihydroxyphenylglycine transaminase: SLIV_21555.
  3-(4-Hydroxyphenyl)pyruvate => (S)-4-Hydroxymandelate. 3-(4-Hydroxyphenyl)pyruvate + Oxygen <=> (S)-4-Hydroxymandelate + CO2 (R06632, EC 1.13.11.46). Catalysed by 4-hydroxymandelate synthase: SLIV_21545.
  (S)-4-Hydroxymandelate => 4-Hydroxyphenylglyoxylate. (S)-4-Hydroxymandelate + Oxygen <=> 4-Hydroxyphenylglyoxylate + Hydrogen peroxide (R06633, EC 1.1.3.46). Catalysed by 4-hydroxymandelate oxidase: SLIV_21550.

The pathway described above: Biosynthesis of vancomycin group antibiotics - Streptomyces lividans
KEGG pathway slv01055
Class: Metabolism > Metabolism of terpenoids and polyketides
